Organism: Mobiluncus holmesii ATCC 35242. Proteins placed by automatic annotation (unreviewed entries).

Other members. Genes: lspA (HMPREF0576_0487, E6M3L3)

Pathway: lipoprotein biosynthesis (signal peptide cleavage) (protein modification) in Mobiluncus holmesii ATCC 35242.
